UMP biosynthesis via salvage pathway in Silvanigrella paludirubra

Class: Pyrimidine metabolism. Proteins placed by automatic annotation (unreviewed entries).

Sub-pathway: UMP from uracil
Step 1 of 1: uracil phosphoribosyltransferase (EC 2.4.2.9). Genes: upp (GCL60_12565, A0A6N6VSL6)
  UMP + diphosphate = 5-phospho-alpha-D-ribose 1-diphosphate + uracil [RHEA:13017]

Not placed at a step:
Other members. Genes: GCL60_14185 (A0A6N6VP64), GCL60_12560 (A0A6N6VX20)
